MapMan bin: RNA processing > spliceosome-mediated pre-mRNA splicing > U2-type major spliceosome > U5 snRNP  complex > component *(PRPF6/PRP1/STA1)
Species: Solanum tuberosum
Database: MapMan bin assignment (Mercator4 v7, UniTato)
Identifier: 15.1.1.4.2
Parent bin: RNA processing > spliceosome-mediated pre-mRNA splicing > U2-type major spliceosome > U5 snRNP  complex

Genes assigned to this bin (1):
- Soltu.DM.07G019660
